TRNA-queuosine biosynthesis in Tepidanaerobacter acetatoxydans Re1

Class: tRNA modification. Proteins placed by automatic annotation (unreviewed entries).

Member: tRNA-guanosine(34) preQ1 transglycosylase (EC 2.4.2.29). Genes: tgt (TEPIRE1_1288, F4LTJ4)
  7-aminomethyl-7-carbaguanine + guanosine(34) in tRNA = 7-aminomethyl-7-carbaguanosine(34) in tRNA + guanine [RHEA:24104]
Member: S-adenosylmethionine:tRNA ribosyltransferase-isomerase (EC 2.4.99.17). Genes: queA (TEPIRE1_1286, F4LTJ2)
  7-aminomethyl-7-carbaguanosine(34) in tRNA + S-adenosyl-L-methionine = epoxyqueuosine(34) in tRNA + adenine + L-methionine + 2 H(+) [RHEA:32155]
